Organism: Citrus clementina
Source: MapMan bin assignment (PLAZA 5.0)

Genes assigned to this bin (1):
- LOC18053410 (negative regulator of systemic acquired resistance SNI1)

MapMan bin: DNA damage response > homologous recombination repair (HR) > Smc5-Smc6 complex > NSE5-NSE6 subcomplex > component NSE6/SNI1
Identifier: 14.3.6.3.2
Parent bin: DNA damage response > homologous recombination repair (HR) > Smc5-Smc6 complex > NSE5-NSE6 subcomplex
